A KEGG organism pathway
Organism: Brachybacterium sp. SGAir0954 (Prokaryotes > Bacteria > Actinomycetota > Brachybacterium)
Derived from the reference map by orthology, which does not show that the pathway is active here.

## Interactions and regulation (reference wiring, genes placed by orthology)
- Orthophosphate is linked to the complex of C1N80_05845 [pstB] + pstA + pstC + pstS (relation type not given).
- Teichoic acid is linked to the complex of C1N80_04810 [tagH] + C1N80_04805 [tagG] (relation type not given).
- Taurine is linked to the complex of C1N80_04795 [tauB] + C1N80_04785 [tauC] + C1N80_04790 [tauA] (relation type not given).
- Alkanesulfonate is linked to the complex of C1N80_04490 [ssuB]/C1N80_05320 [ssuB] + C1N80_04495 [ssuC]/C1N80_05330 [ssuC] + C1N80_05325 [ssuA] (relation type not given).
- Molybdate is linked to the complex of C1N80_09930 [modC] + modB + modA (relation type not given).
- L-Glutamate is linked to the complex of C1N80_01835 [gluA]/C1N80_13530 [gluA] + C1N80_01820 [gluD]/C1N80_13545 [gluD] + C1N80_01825 [gluC]/C1N80_13540 [gluC] + C1N80_01830 [gluB]/C1N80_13535 [gluB] (relation type not given).
- Maltose/Maltodextrin is linked to C1N80_12595 [msmX] (relation type not given).
- Betaine/Choline/L-Proline is linked to the complex of C1N80_01810 [opuA] + C1N80_01800 [opuBD]/C1N80_01805 [opuBD] + C1N80_01795 [opuC] (relation type not given).
- Galactose oligosaccharide/Cyclomaltodextrin/Maltodextrin is linked to the complex of C1N80_12595 [msmX] + C1N80_12825 [ganQ] + C1N80_12820 [ganP] + C1N80_12815 [cycB] (relation type not given).
- Melibiose/Raffinose/Isomaltotriose is linked to the complex of C1N80_12595 [msmX] + C1N80_02295 [msmG]/C1N80_02625 [msmG]/C1N80_10155 [msmG] + C1N80_02290 [msmF]/C1N80_02620 [msmF]/C1N80_10160 [msmF] + C1N80_02285 [msmE]/C1N80_02615 [msmE]/C1N80_10165 [msmE] (relation type not given).
- Mannitol/D-Sorbitol is linked to C1N80_12595 [msmX] (relation type not given).
- D-Methionine is linked to the complex of C1N80_01475 [metN] + C1N80_01470 [metI] + C1N80_01465 [metQ] (relation type not given).
- Sucrose/Maltose/alpha,alpha-Trehalose is linked to the complex of C1N80_05690 [aglE] + C1N80_12595 [msmX] + C1N80_05680 [aglG] + C1N80_05685 [aglF] (relation type not given).
- Aldotetraouronic acid is linked to the complex of C1N80_02170 [lplC]/C1N80_02255 [lplC]/C1N80_10040 [lplC] + C1N80_02175 [lplB]/C1N80_02260 [lplB]/C1N80_10035 [lplB] + C1N80_02165 [lplA]/C1N80_02265 [lplA]/C1N80_10045 [lplA] (relation type not given).
- Oligopeptide is linked to the complex of C1N80_13295 [oppF] + C1N80_13300 [oppC] + C1N80_13305 [oppB] + C1N80_13310 [oppA] (relation type not given).
- alpha,alpha-Trehalose/Maltose is linked to the complex of C1N80_10255 [thuG] + C1N80_10250 [thuF] + C1N80_10245 [thuE] (relation type not given).
- N-Acetyl-D-glucosamine is linked to the complex of C1N80_07055 [ngcG] + C1N80_07050 [ngcF] + ngcE (relation type not given).
- Glutathione is linked to the complex of C1N80_14660 [gsiA] + C1N80_14655 [gsiD] + C1N80_14650 [gsiC] + C1N80_14665 [gsiB] (relation type not given).
- Cellobiose is linked to the complex of C1N80_12595 [msmX] + C1N80_09205 [cebG] + C1N80_09210 [cebF] + C1N80_09215 [cebE] (relation type not given).
- alpha-1,5-L-Arabinobiose/alpha-1,5-L-Arabinotriose/alpha-1,5-L-Arabinotetraose is linked to C1N80_12595 [msmX] (relation type not given).
- Chitobiose is linked to C1N80_12595 [msmX] (relation type not given).
- Coelichelin/Fe-enterobactin is linked to the complex of C1N80_05540 [fagD] + C1N80_05545 [fepD] + C1N80_05550 [fepG] (relation type not given).
- Fe(III)hydroxamate is linked to the complex of C1N80_00070 [fhuD] + C1N80_00065 [fhuB] + C1N80_00075 [fhuC] (relation type not given).
- D-Glucose/D-Mannose is linked to C1N80_12595 [msmX] (relation type not given).
- Adenosine/Inosine/Uridine is linked to the complex of C1N80_08270 [bmpA]/C1N80_00555 [bmpA] + C1N80_08285 [nupC]/C1N80_00550 [nupC] + C1N80_08275 [nupA]/C1N80_00560 [nupA] + C1N80_08280 [nupB]/C1N80_00545 [nupB] (relation type not given).
- Zinc cation is linked to the complex of C1N80_10520 [znuC] + C1N80_10515 [znuB] + C1N80_10525 [znuA] (relation type not given).
- Biotin is linked to C1N80_15255 [bioY] (relation type not given).
- Biotin is linked to the complex of C1N80_04470 [ecfT] + C1N80_15255 [bioY] (relation type not given).
- sn-Glycerol 3-phosphate is linked to the complex of C1N80_11100 [ugpE]/C1N80_03370 [ugpE] + C1N80_11105 [ugpA]/C1N80_03365 [ugpA] + C1N80_11095 [ugpB]/C1N80_03375 [ugpB] (relation type not given).

## Genes
- C1N80_04790: glycine/betaine ABC transporter substrate-binding protein [K15551]
- C1N80_04785: taurine ABC transporter permease [K15552]
- C1N80_04795: taurine ABC transporter ATP-binding protein [K10831; EC 7.6.2.7]
- C1N80_05325: aliphatic sulfonates ABC transporter substrate-binding protein [K15553]
- C1N80_04495: ABC transporter permease [K15554]
- C1N80_05330: nitrate ABC transporter permease [K15554]
- C1N80_04490: sulfonate ABC transporter ATP-binding protein [K15555; EC 7.6.2.14]
- C1N80_05320: ABC transporter [K15555; EC 7.6.2.14]
- modA (C1N80_09940): molybdate ABC transporter substrate-binding protein [K02020]
- modB (C1N80_09935): molybdate ABC transporter permease subunit [K02018]
- C1N80_09930: molybdenum ABC transporter ATP-binding protein [K02017; EC 7.3.2.5]
- C1N80_01795: glycine/betaine ABC transporter [K05845]
- C1N80_01800: ABC transporter permease [K05846]
- C1N80_01805: ABC transporter permease [K05846]
- C1N80_01810: ABC transporter ATP-binding protein [K05847; EC 7.6.2.9]
- C1N80_12595: sugar ABC transporter ATP-binding protein [K10112; EC 7.5.2.-]
- C1N80_12815: maltose ABC transporter substrate-binding protein [K15770]
- C1N80_12820: sugar ABC transporter permease [K15771]
- C1N80_12825: sugar ABC transporter permease [K15772]
- C1N80_02285: sugar ABC transporter substrate-binding protein [K10117]
- C1N80_02615: sugar-binding protein [K10117]
- C1N80_10165: carbohydrate-binding protein [K10117]
- C1N80_02290: ABC transporter [K10118]
- C1N80_02620: sugar ABC transporter permease [K10118]
- C1N80_10160: sugar ABC transporter permease [K10118]
- C1N80_02295: ABC transporter permease [K10119]
- C1N80_02625: sugar ABC transporter permease [K10119]
- C1N80_10155: ABC transporter permease [K10119]
- C1N80_05690: carbohydrate ABC transporter substrate-binding protein [K10232]
- C1N80_05685: sugar ABC transporter permease [K10233]
- C1N80_05680: sugar ABC transporter permease [K10234]
- C1N80_02165: ABC transporter substrate-binding protein [K17318]
- C1N80_02265: sugar ABC transporter substrate-binding protein [K17318]
- C1N80_10045: hypothetical protein [K17318]
- C1N80_02175: ABC transporter permease [K17319]
- C1N80_02260: protein lplB [K17319]
- C1N80_10035: polysaccharide ABC transporter ATP-binding protein [K17319]
- C1N80_02170: ABC transporter permease [K17320]
- C1N80_02255: sugar ABC transporter permease [K17320]
- C1N80_10040: ABC transporter permease [K17320]
- C1N80_10245: ABC transporter substrate-binding protein [K10236]
- C1N80_10250: sugar ABC transporter permease [K10237]
- C1N80_10255: sugar ABC transporter permease [K10238]
- ngcE (C1N80_07045): carbohydrate ABC transporter, N-acetylglucosamine/diacetylchitobiose-binding protein [K10200]
- C1N80_07050: sugar ABC transporter permease [K10201]
- C1N80_07055: sugar ABC transporter permease [K10202]
- C1N80_09215: sugar ABC transporter substrate-binding protein [K10240]
- C1N80_09210: cytochrome C biogenesis protein [K10241]
- C1N80_09205: sugar ABC transporter permease [K10242]
- C1N80_04250: sugar ABC transporter substrate-binding protein [K10546]
- C1N80_04260: ABC transporter permease [K10547]
- C1N80_04255: ABC transporter ATP-binding protein [K10548; EC 7.5.2.-]
- C1N80_08270: BMP family ABC transporter substrate-binding protein [K07335]
- C1N80_00555: BMP family ABC transporter substrate-binding protein [K07335]
- C1N80_08280: ABC transporter permease [K23535]
- C1N80_00545: hypothetical protein [K23535]
- C1N80_08285: ABC transporter permease [K23536]
- C1N80_00550: sugar ABC transporter permease [K23536]
- C1N80_08275: heme ABC transporter ATP-binding protein [K23537]
- C1N80_00560: heme ABC transporter ATP-binding protein [K23537]
- C1N80_11095: ABC transporter substrate-binding protein [K05813]
- C1N80_03375: ABC transporter substrate-binding protein [K05813]
- C1N80_11105: glycerol-3-phosphate ABC transporter permease [K05814]
- C1N80_03365: glycerol-3-phosphate ABC transporter permease [K05814]
- C1N80_11100: glycerol-3-phosphate ABC transporter permease [K05815]
- C1N80_03370: glycerol-3-phosphate ABC transporter permease [K05815]
- pstS (C1N80_05830): phosphate ABC transporter substrate-binding protein PstS [K02040]
- pstC (C1N80_05835): phosphate ABC transporter permease subunit PstC [K02037]
- pstA (C1N80_05840): phosphate ABC transporter permease PtsA [K02038]
- C1N80_05845: phosphate ABC transporter ATP-binding protein [K02036; EC 7.3.2.1]
- C1N80_01830: amino acid-binding protein [K10005]
- C1N80_13535: ABC transporter substrate-binding protein [K10005]
- C1N80_01825: amino acid ABC transporter permease [K10006]
- C1N80_13540: amino acid ABC transporter permease [K10006]
- C1N80_01820: amino acid ABC transporter permease [K10007]
- C1N80_13545: polar amino acid ABC transporter permease [K10007]
- C1N80_01835: glutamate ABC transporter ATP-binding protein [K10008; EC 7.4.2.1]
- C1N80_13530: glutamate ABC transporter ATP-binding protein [K10008; EC 7.4.2.1]
- C1N80_01465: ABC transporter [K02073]
- C1N80_01470: methionine ABC transporter permease [K02072]
- C1N80_01475: methionine ABC transporter ATP-binding protein [K02071]
- C1N80_13310: ABC transporter substrate-binding protein [K15580]
- C1N80_13305: ABC transporter permease [K15581]
- C1N80_13300: peptide ABC transporter permease [K15582]
- C1N80_13295: ABC transporter ATP-binding protein [K10823]
- C1N80_14665: peptide ABC transporter substrate-binding protein [K13889]
- C1N80_14650: peptide ABC transporter permease [K13890]
- C1N80_14655: peptide ABC transporter permease [K13891]
- C1N80_14660: peptide ABC transporter ATP-binding protein [K13892]
- C1N80_05540: ABC transporter substrate-binding protein [K25286]
- C1N80_05545: iron ABC transporter permease [K23186]
- C1N80_05550: enterobactin ABC transporter permease [K23187]
- C1N80_00070: Fe3+-hydroxamate ABC transporter [K23227]
- C1N80_00065: ABC transporter permease [K23228]
- C1N80_00075: iron ABC transporter [K10829; EC 7.2.2.16]
- C1N80_10525: zinc ABC transporter substrate-binding protein [K09815]
- C1N80_10515: ABC transporter [K09816]
- C1N80_10520: ABC transporter ATP-binding protein [K09817; EC 7.2.2.20]
- C1N80_15255: biotin transporter BioY [K03523]
- C1N80_04470: cobalt ABC transporter permease [K16785]
- C1N80_04805: ABC transporter [K09692]
- C1N80_04810: ABC transporter ATP-binding protein [K09693; EC 7.5.2.4]
- C1N80_08770: ABC transporter permease [K09811]
- ftsE (C1N80_08765): cell division ATP-binding protein FtsE [K09812]
- C1N80_05145: multidrug ABC transporter ATP-binding protein [K18887]
- C1N80_04545: multidrug ABC transporter ATP-binding protein [K18887]
- C1N80_04550: multidrug ABC transporter ATP-binding protein [K18888]
- C1N80_05150: multidrug ABC transporter ATP-binding protein [K18888]
- cydC (C1N80_09740): thiol reductant ABC exporter subunit CydC [K16012]
- cydD (C1N80_09745): thiol reductant ABC exporter subunit CydD [K16013]
- C1N80_05985: ABC transporter ATP-binding protein [K18230]

The pathway described above: ABC transporters - Brachybacterium sp. SGAir0954
KEGG pathway brr02010
Class: Environmental Information Processing > Membrane transport
